# Arginine and proline metabolism - Candidatus Filomicrobium marinum Y
KEGG pathway fiy00330
Organism: Candidatus Filomicrobium marinum Y (Prokaryotes > Bacteria > Alphaproteobacteria > Filomicrobium)
The steps and any description are KEGG's general ones. This genome's genes are matched to them by orthology.
Class: Metabolism > Amino acid metabolism

[Proline biosynthesis, glutamate => proline (module M00015, complete in this genome)]
Step 1: L-Glutamate => L-Glutamyl 5-phosphate. ATP + L-Glutamate <=> ADP + L-Glutamyl 5-phosphate (R00239, EC 2.7.2.11). Catalysed by glutamate 5-kinase: proB (BN1229_v1_1382).
Step 2: L-Glutamyl 5-phosphate => L-Glutamate 5-semialdehyde. L-Glutamate 5-semialdehyde + Orthophosphate + NADP+ <=> L-Glutamyl 5-phosphate + NADPH + H+ (R03313, EC 1.2.1.41). Catalysed by glutamate-5-semialdehyde dehydrogenase: proA (BN1229_v1_1381).
Step 3: L-Glutamate 5-semialdehyde <=> (S)-1-Pyrroline-5-carboxylate. L-Glutamate 5-semialdehyde <=> (S)-1-Pyrroline-5-carboxylate + H2O (R03314). Non-enzymatic.
Step 4: (S)-1-Pyrroline-5-carboxylate <=> L-Proline. L-Proline + NADP+ <=> (S)-1-Pyrroline-5-carboxylate + NADPH + H+ (R01251, EC 1.5.1.2). Catalysed by pyrroline-5-carboxylate reductase: proC (BN1229_v1_2444).

[Proline degradation, proline => glutamate (module M00970, complete in this genome)]
Step 1: L-Proline => (S)-1-Pyrroline-5-carboxylate. L-Proline + Quinone <=> (S)-1-Pyrroline-5-carboxylate + Hydroquinone (R01253, EC 1.5.5.2). Catalysed by RHH-type transcriptional regulator, proline utilization regulon repressor / proline dehydrogenase / delta 1-pyrroline-5-carboxylate dehydrogenase: BN1229_v1_0326.
Step 2: (S)-1-Pyrroline-5-carboxylate <=> L-Glutamate 5-semialdehyde. L-Glutamate 5-semialdehyde <=> (S)-1-Pyrroline-5-carboxylate + H2O (R03314). Non-enzymatic.
Step 3: L-Glutamate 5-semialdehyde => L-Glutamate. L-Glutamate 5-semialdehyde + NADP+ + H2O <=> L-Glutamate + NADPH + H+ (R13148, EC 1.2.1.88). Catalysed by RHH-type transcriptional regulator, proline utilization regulon repressor / proline dehydrogenase / delta 1-pyrroline-5-carboxylate dehydrogenase: BN1229_v1_0326.

[Polyamine biosynthesis, arginine => agmatine => putrescine => spermidine (module M00133, partly present)]
Step 1: L-Arginine => Agmatine. Reaction R00566. No gene is listed for this step.
Step 2: Agmatine => Putrescine. Reaction R01157. No gene is listed for this step.
Step 3: New starting compound: S-Adenosyl-L-methionine => S-Adenosylmethioninamine. S-Adenosyl-L-methionine + H+ <=> S-Adenosylmethioninamine + CO2 (R00178, EC 4.1.1.50). Catalysed by S-adenosylmethionine decarboxylase: speH (BN1229_v1_1565).
Step 4: S-Adenosylmethioninamine + Putrescine => Spermidine. S-Adenosylmethioninamine + Putrescine <=> 5'-Methylthioadenosine + Spermidine (R01920, EC 2.5.1.16). Catalysed by spermidine synthase: speE (BN1229_v1_1566).

[Further reactions]
* (S)-1-Pyrroline-5-carboxylate <=> L-Proline. L-Proline + NAD+ <=> (S)-1-Pyrroline-5-carboxylate + NADH + H+ (R01248, EC 1.5.1.2). Catalysed by pyrroline-5-carboxylate reductase: proC.
* L-Ornithine => Putrescine. L-Ornithine <=> Putrescine + CO2 (R00670, EC 4.1.1.17). Catalysed by ornithine decarboxylase: BN1229_v1_3320.
* N1-(3-Aminopropyl)agmatine => Urea + Spermidine. N1-(3-Aminopropyl)agmatine + H2O <=> Spermidine + Urea (R10347, EC 3.5.3.24). Catalysed by N1-aminopropylagmatine ureohydrolase: sepB (BN1229_v1_3319).
* L-Glutamate 5-semialdehyde => L-Glutamate. L-Glutamate 5-semialdehyde + NAD+ + H2O <=> L-Glutamate + NADH + H+ (R00245, EC 1.2.1.88). Catalysed by RHH-type transcriptional regulator, proline utilization regulon repressor / proline dehydrogenase / delta 1-pyrroline-5-carboxylate dehydrogenase: BN1229_v1_0326.
* (S)-1-Pyrroline-5-carboxylate => L-Glutamate. (S)-1-Pyrroline-5-carboxylate + NAD+ + 2 H2O <=> L-Glutamate + NADH + H+ (R00707, EC 1.2.1.88). Catalysed by RHH-type transcriptional regulator, proline utilization regulon repressor / proline dehydrogenase / delta 1-pyrroline-5-carboxylate dehydrogenase: BN1229_v1_0326.
* L-1-Pyrroline-3-hydroxy-5-carboxylate => Hydroxyproline. Hydroxyproline + NAD+ <=> L-1-Pyrroline-3-hydroxy-5-carboxylate + NADH + H+ (R03291, EC 1.5.1.2). Catalysed by pyrroline-5-carboxylate reductase: proC.
* L-1-Pyrroline-3-hydroxy-5-carboxylate => Hydroxyproline. Hydroxyproline + NADP+ <=> L-1-Pyrroline-3-hydroxy-5-carboxylate + NADPH + H+ (R03293, EC 1.5.1.2). Catalysed by pyrroline-5-carboxylate reductase: proC.
* L-4-Hydroxyglutamate semialdehyde => L-erythro-4-Hydroxyglutamate. L-erythro-4-Hydroxyglutamate + NADH + H+ <=> L-4-Hydroxyglutamate semialdehyde + NAD+ + H2O (R05051, EC 1.2.1.88). Catalysed by RHH-type transcriptional regulator, proline utilization regulon repressor / proline dehydrogenase / delta 1-pyrroline-5-carboxylate dehydrogenase: BN1229_v1_0326.
* L-erythro-4-Hydroxyglutamate => (4R)-4-Hydroxy-2-oxoglutarate. L-erythro-4-Hydroxyglutamate + 2-Oxoglutarate <=> (4R)-4-Hydroxy-2-oxoglutarate + L-Glutamate (R05052, EC 2.6.1.1). Catalysed by aspartate aminotransferase: aatA (BN1229_v1_2553).
* L-erythro-4-Hydroxyglutamate => (4R)-4-Hydroxy-2-oxoglutarate. D-Aspartate + (4R)-4-Hydroxy-2-oxoglutarate <=> Oxaloacetate + L-erythro-4-Hydroxyglutamate (R05053, EC 2.6.1.21). Catalysed by D-alanine transaminase: BN1229_v1_3121.
* L-1-Pyrroline-3-hydroxy-5-carboxylate => L-erythro-4-Hydroxyglutamate. L-1-Pyrroline-3-hydroxy-5-carboxylate + NAD+ + 2 H2O <=> L-erythro-4-Hydroxyglutamate + NADH + H+ (R04444, EC 1.2.1.88). Catalysed by RHH-type transcriptional regulator, proline utilization regulon repressor / proline dehydrogenase / delta 1-pyrroline-5-carboxylate dehydrogenase: BN1229_v1_0326.
* L-1-Pyrroline-3-hydroxy-5-carboxylate => L-erythro-4-Hydroxyglutamate. L-1-Pyrroline-3-hydroxy-5-carboxylate + NADP+ + 2 H2O <=> L-erythro-4-Hydroxyglutamate + NADPH + H+ (R04445, EC 1.2.1.88). Catalysed by RHH-type transcriptional regulator, proline utilization regulon repressor / proline dehydrogenase / delta 1-pyrroline-5-carboxylate dehydrogenase: BN1229_v1_0326.
* Peptide => L-Proline. Peptide + H2O <=> L-Proline + Peptide (R00135, EC 3.4.11.5). Catalysed by proline iminopeptidase: pip (BN1229_v1_3195).

[Compounds on the reference map, across all species]
Peptide; S-Adenosyl-L-methionine; Pyruvate; L-Glutamate; Glyoxylate; L-Arginine; L-Ornithine; Urea; Putrescine; L-Proline; Agmatine; Sarcosine; p-Coumaroyl-CoA; Creatine; Spermidine; 4-Aminobutanoate; Feruloyl-CoA; 5-Aminopentanoate; N-Carbamoylputrescine; L-Aspartate 4-semialdehyde; Nitric oxide; 4-Aminobutyraldehyde; Guanidinoacetate; Spermine; D-Proline; Creatinine; Homocarnosine; 1,3-Diaminopropane; 4-Guanidinobutanoate; N-Carbamoylsarcosine; 5-Amino-2-oxopentanoic acid; S-Adenosylmethioninamine; Hydroxyproline; L-Glutamate 5-semialdehyde; N-Acetyl-L-glutamate 5-semialdehyde; Nopaline; Phosphocreatine; N-Methylhydantoin; 4-Guanidinobutanal; N-Acetylputrescine; 4-Acetamidobutanoate; 4-Guanidinobutanamide; Phosphoguanidinoacetate; L-Glutamyl 5-phosphate; N2-Succinyl-L-arginine; Norspermidine; N2-Succinyl-L-ornithine; 1-Pyrroline-2-carboxylate; 5-Guanidino-2-oxopentanoate; (S)-1-Pyrroline-5-carboxylate; Octopine; L-1-Pyrroline-3-hydroxy-5-carboxylate; trans-3-Hydroxy-L-proline; N-Succinyl-L-glutamate; N-Succinyl-L-glutamate 5-semialdehyde; N(omega)-Hydroxyarginine; N4-Acetylaminobutanal; L-4-Hydroxyglutamate semialdehyde; L-Arginine phosphate; (4R)-4-Hydroxy-2-oxoglutarate; L-erythro-4-Hydroxyglutamate; Feruloylputrescine; gamma-L-Glutamylputrescine; gamma-Glutamyl-gamma-aminobutyraldehyde; 4-(L-gamma-Glutamylamino)butanoate; Carboxyspermidine; Carboxynorspermidine; p-Coumaroylputrescine; cis-3-Hydroxy-L-proline

[Modules complete in this genome]
* Proline biosynthesis, glutamate => proline (M00015)
* Proline degradation, proline => glutamate (M00970)

[Related pathways]
* Citrate cycle (TCA cycle); Arginine biosynthesis; Alanine, aspartate and glutamate metabolism; Glycine, serine and threonine metabolism; Cysteine and methionine metabolism; Lysine degradation; beta-Alanine metabolism; D-Amino acid metabolism; Glutathione metabolism; Glyoxylate and dicarboxylate metabolism; Butanoate metabolism; Pantothenate and CoA biosynthesis
